Butanoate metabolism in Lysinibacillus halotolerans

Class: Lipid metabolism. Proteins placed by automatic annotation (unreviewed entries).

Other members. Genes: EC501_06180 (A0A3M8HBS8)
